2-deoxy-D-ribose 1-phosphate degradation in Hymenobacter glacialis

Class: Carbohydrate degradation. Proteins placed by automatic annotation (unreviewed entries).

Sub-pathway: D-glyceraldehyde 3-phosphate and acetaldehyde from 2-deoxy-alpha-D-ribose 1-phosphate
Step 2 of 2: deoxyribose-phosphate aldolase (EC 4.1.2.4). Genes: deoC (BEN48_04170, A0A1G1SWG7)
  2-deoxy-D-ribose 5-phosphate = D-glyceraldehyde 3-phosphate + acetaldehyde [RHEA:12821]
